Translation factors in Blautia hansenii DSM 20583

Genome GCF_002222595.2 (Clostridia); 11 of 21 orthologous groups present.

- TufA, Translation elongation factor EF-Tu, a GTPase (COG0050): CGC63_RS14390 (WP_003022245.1, 397 aa)
- Pth, Peptidyl-tRNA hydrolase (COG0193; EC 3.1.1.29): CGC63_RS00910 (WP_004223891.1, 195 aa)
  an N-acyl-L-alpha-aminoacyl-tRNA + H2O = an N-acyl-L-amino acid + a tRNA + H(+)
- PrfA, Protein chain release factor RF1 (COG0216): CGC63_RS12375 (WP_003022631.1, 358 aa)
- Efp, Translation elongation factor P (EF-P)/translation initiation factor 5A (eIF-5A) (COG0231): CGC63_RS11640 (WP_040351083.1, 185 aa)
- Tsf, Translation elongation factor EF-Ts (COG0264): CGC63_RS05310 (WP_040351272.1, 312 aa)
- InfC, Translation initiation factor IF-3 (COG0290): CGC63_RS04645 (WP_004223314.1, 164 aa)
- InfA, Translation initiation factor IF-1 (COG0361): CGC63_RS12675 (WP_003022750.1, 72 aa)
- FusA, Translation elongation factor EF-G, a GTPase (COG0480): CGC63_RS01595 (WP_000691758.1, 639 aa), CGC63_RS03200 (WP_052530422.1, 884 aa), CGC63_RS06360 (WP_004222379.1, 695 aa), CGC63_RS14395 (WP_009246896.1, 706 aa)
- InfB, Translation initiation factor IF-2, a GTPase (COG0532): CGC63_RS05735 (WP_004222685.1, 919 aa)
- PrfB, Protein chain release factor PrfB (COG1186): CGC63_RS13530 (WP_003019388.1, 372 aa)
- PrfC, Peptide chain release factor RF-3 (COG4108): CGC63_RS10660 (WP_003019903.1, 530 aa)
Not found in this genome: SUI1 (COG0023), SUI2 (COG1093), GCD2 (COG1184), eRF1 (COG1503), GCD7 (COG1601), TIF6 (COG1976), EFB1 (COG2092), SelB (COG3276), TEF1 (COG5256), GCD11 (COG5257)
